Cationic antimicrobial peptide (CAMP) resistance - Acetobacter pomorum
KEGG pathway apom01503
Organism: Acetobacter pomorum (Prokaryotes > Bacteria > Alphaproteobacteria > Acetobacter)
Genes are placed on KEGG's reference pathway by orthology. The organism may not use every step.
Only part of this genome's gene assignments is listed here.
Class: Human Diseases > Drug resistance: antimicrobial

Interactions and regulation (reference wiring, genes placed by orthology)
- Key: -> activation, -| inhibition, => induced expression, =| repressed expression, --- binding, -+- dissociation, ..> indirect effect, -/- lost interaction, ... state change.
- CPF11_02845 [acrA] group (CPF11_02845 [acrA], CPF11_06645 [acrA], CPF11_12340 [acrA], CPF11_13350 [acrA]) --- CPF11_06635 [acrB]/CPF11_12335 [acrB]/CPF11_13355 [acrB]
- the complex of CPF11_02845 [acrA] group + CPF11_06635 [acrB]/CPF11_12335 [acrB]/CPF11_13355 [acrB] --- CPF11_01220 [tolC]
- CPF11_04155 [lpxA] -> KDO2-lipid A

Genes
- CPF11_04155: acyl-ACP--UDP-N-acetylglucosamine O-acyltransferase [K00677; EC 2.3.1.129]
- CPF11_10285: N-acetylmuramoyl-L-alanine amidase [K01448; EC 3.5.1.28]
- CPF11_02845: efflux RND transporter periplasmic adaptor subunit [K03585]
- CPF11_06645: efflux transporter periplasmic adaptor subunit [K03585]
- CPF11_12340: efflux RND transporter periplasmic adaptor subunit [K03585]
- CPF11_13350: efflux RND transporter periplasmic adaptor subunit [K03585]
- CPF11_03845: endopeptidase [K04771; EC 3.4.21.107]
- CPF11_07920: endopeptidase [K04771; EC 3.4.21.107]
- CPF11_08320: serine protease [K04771; EC 3.4.21.107]
- CPF11_01220: secretion protein [K12340]
- CPF11_03520: lysylphosphatidylglycerol synthetase family protein [K14205; EC 2.3.2.3]
- CPF11_06635: multidrug efflux RND transporter permease subunit [K18138]
- CPF11_12335: AcrB/AcrD/AcrF family protein [K18138]
- CPF11_13355: multidrug efflux RND transporter permease subunit [K18138]
